AGORA2 Prevotella bivia DSM 20514: Valine, leucine, and isoleucine metabolism
Organism: Prevotella bivia DSM 20514
17 reactions and 2 genes.
Reactions are grouped by the subsystem they have in other AGORA2 strains.

1. dihydroxy-acid dehydratase (2,3-dihydroxy-3-methylbutanoate), EC 4.2.1.9
   (R)-2,3-Dihydroxy-3-methylbutanoate => 3-methyl-2-oxobutanoate + H2O  (cytoplasm)

2. 2-isopropylmalate synthase, EC 4.1.3.12
   3-methyl-2-oxobutanoate + Acetyl-CoA + H2O => 3-Carboxy-3-hydroxy-4-methylpentanoate + CoA + H+  (cytoplasm)

3. 2-isopropylmalate hydratase, EC 4.2.1.33
   2-Isopropylmaleate + H2O <=> 3-Carboxy-3-hydroxy-4-methylpentanoate  (cytoplasm)

4. Valine Transaminase, EC 2.6.1.42, 2.6.1.6
   2-Oxoglutarate + L-valine <=> 3-methyl-2-oxobutanoate + L-glutamate  (cytoplasm)
   Genes: 868129.3.814_18.peg

5. Isoleucine Transaminase, EC 2.6.1.42
   2-Oxoglutarate + L-isoleucine <=> 3-methyl-2-oxopentanoate + L-glutamate  (cytoplasm)
   Genes: 868129.3.814_18.peg

6. 2-oxoisovalerate dehydrogenase (acylating; 3-methyl-2-oxopentanoate), EC 1.2.1.25
   3-methyl-2-oxopentanoate + CoA + NAD+ => 2-methylbutanoyl-CoA(4-) + CO2 + NADH  (cytoplasm)

7. Leucine Transaminase, EC 2.6.1.42, 2.6.1.6, 2.6.1.67
   2-Oxoglutarate + L-leucine <=> 4-methyl-2-oxopentanoate + L-glutamate  (cytoplasm)
   Genes: 868129.3.814_18.peg

8. 2-oxoisovalerate dehydrogenase (acylating; 4-methyl-2-oxopentaoate), EC 1.2.1.25
   4-methyl-2-oxopentanoate + CoA + NAD+ <=> CO2 + Isovaleryl-CoA + NADH  (cytoplasm)

9. 3-isopropylmalate dehydrogenase (EC 1.1.1.85)
   3-Carboxy-2-hydroxy-4-methylpentanoate + NAD+ <=> 3-Carboxy-4-methyl-2-oxopentanoate + H+ + NADH  (cytoplasm)

10. 2-Oxo-4-methyl-3-carboxypentanoate decarboxylation, EC 1.1.1.85
   3-Carboxy-4-methyl-2-oxopentanoate + H+ => 4-methyl-2-oxopentanoate + CO2  (cytoplasm)

11. 3-isopropylmalate dehydratase, EC 4.2.1.33
   3-Carboxy-2-hydroxy-4-methylpentanoate <=> 2-Isopropylmaleate + H2O  (cytoplasm)

12. ketol-acid reductoisomerase (2,3-dihydroxy-3-methylbutanoate), EC 1.1.1.86
   (R)-2,3-Dihydroxy-3-methylbutanoate + NADP+ <=> (S)-2-Acetolactate + H+ + NADPH  (cytoplasm)

13. 2-Acetolactate pyruvate-lyase (carboxylating), EC 2.2.1.6
   (S)-2-Acetolactate + Thiamine diphosphate <=> Hydroxy ethyl Thiamin diphosphate + Pyruvate  (cytoplasm)

14. pyruvatethiamin diphosphate acetaldehydetransferase, EC 2.2.1.6
   H+ + Pyruvate + Thiamine diphosphate => CO2 + Hydroxy ethyl Thiamin diphosphate  (cytoplasm)

15. ketol-acid reductoisomerase (2-Acetolactate), EC 1.1.1.86
   (S)-2-Aceto-2-hydroxybutanoate + H+ + NADPH <=> (R)-2,3-Dihydroxy-3-methylpentanoate + NADP+  (cytoplasm)

16. Dihydroxy-acid dehydratase (2,3-dihydroxy-3-methylpentanoate), EC 4.2.1.9
   (R)-2,3-Dihydroxy-3-methylpentanoate => 3-methyl-2-oxopentanoate + H2O  (cytoplasm)

17. Methylmalonyl Coenzyme A Decarboxylase, EC 4.1.1.9
   H+ + (S)-methylmalonyl-CoA(5-) => CO2 + Propanoyl-CoA  (cytoplasm)
   Genes: g.27853.CDS.466

Genes: 868129.3.814_18.peg, g.27853.CDS.466